Cysteine and methionine metabolism - Montipora capricornis (leaf plate montipora)
KEGG pathway mcaz00270
Organism: Montipora capricornis (leaf plate montipora) (Eukaryotes > Animals > other Eumetazoa > Cnidarians)
Derived from the reference map by orthology, which does not show that the pathway is active here.
Class: Metabolism > Amino acid metabolism

Cysteine and methionine are sulfur-containing amino acids. Cysteine is synthesized from serine through different pathways in different organism groups. In bacteria and plants, cysteine is converted from serine (via acetylserine) by transfer of hydrogen sulfide. In animals, methionine-derived homocysteine is used as sulfur source and its condensation product with serine (cystathionine) is converted to cysteine. Cysteine is metabolized to pyruvate in multiple routes. Methionine is an essential amino acid, which animals cannot synthesize. In bacteria and plants, methionine is synthesized from aspartate. S-Adenosylmethionine (SAM), synthesized from methionine and ATP, is a methyl group donor in many important transfer reactions including DNA methylation for regulation of gene expression. SAM may also be used to regenerate methionine in the methionine salvage pathway.

Methionine salvage pathway (module M00034, complete in this genome):
1. L-Methionine => S-Adenosyl-L-methionine. Orthophosphate + Diphosphate + S-Adenosyl-L-methionine <=> ATP + L-Methionine + H2O (R00177, EC 2.5.1.6). Catalysed by S-adenosylmethionine synthetase: 138015715, 138021899.
2. S-Adenosyl-L-methionine => S-Adenosylmethioninamine. S-Adenosyl-L-methionine + H+ <=> S-Adenosylmethioninamine + CO2 (R00178, EC 4.1.1.50). Catalysed by S-adenosylmethionine decarboxylase: 138052742.
3. S-Adenosylmethioninamine => 5'-Methylthioadenosine. S-Adenosylmethioninamine + Putrescine <=> 5'-Methylthioadenosine + Spermidine (R01920, EC 2.5.1.16). Catalysed by spermidine synthase: 138052231, 138052273.
4. 5'-Methylthioadenosine => 5-Methylthio-D-ribose. Reaction R01401. No gene is listed for this step.
5. 5-Methylthio-D-ribose => S-Methyl-5-thio-D-ribose 1-phosphate. Reaction R04143. No gene is listed for this step.
* Alternative to steps 4-5: 5'-Methylthioadenosine => S-Methyl-5-thio-D-ribose 1-phosphate. 5'-Methylthioadenosine + Orthophosphate <=> Adenine + S-Methyl-5-thio-D-ribose 1-phosphate (R01402, EC 2.4.2.28). Catalysed by 5'-methylthioadenosine phosphorylase: 138024579; purine-nucleoside/S-methyl-5'-thioadenosine phosphorylase / adenosine deaminase: 138045455.
6. S-Methyl-5-thio-D-ribose 1-phosphate <=> S-Methyl-5-thio-D-ribulose 1-phosphate (R04420, EC 5.3.1.23). Catalysed by methylthioribose-1-phosphate isomerase: 138021905.
7. S-Methyl-5-thio-D-ribulose 1-phosphate => 2,3-Diketo-5-methylthiopentyl-1-phosphate. S-Methyl-5-thio-D-ribulose 1-phosphate <=> 2,3-Diketo-5-methylthiopentyl-1-phosphate + H2O (R07392, EC 4.2.1.109). Catalysed by methylthioribulose-1-phosphate dehydratase: 138014192.
8. 2,3-Diketo-5-methylthiopentyl-1-phosphate => 2-Hydroxy-3-keto-5-methylthiopentenyl-1-phosphate. Reaction R07393. No gene is listed for this step.
9. 2-Hydroxy-3-keto-5-methylthiopentenyl-1-phosphate => 1,2-Dihydroxy-5-(methylthio)pent-1-en-3-one. Reaction R07394. No gene is listed for this step.
* Alternative to steps 8-9: 2,3-Diketo-5-methylthiopentyl-1-phosphate => 1,2-Dihydroxy-5-(methylthio)pent-1-en-3-one. 2,3-Diketo-5-methylthiopentyl-1-phosphate + H2O <=> 1,2-Dihydroxy-5-(methylthio)pent-1-en-3-one + Orthophosphate (R07395, EC 3.1.3.77). Catalysed by enolase-phosphatase E1: 138025210.
10. 1,2-Dihydroxy-5-(methylthio)pent-1-en-3-one => 4-Methylthio-2-oxobutanoic acid. 1,2-Dihydroxy-5-(methylthio)pent-1-en-3-one + Oxygen <=> 4-Methylthio-2-oxobutanoic acid + Formate (R07364, EC 1.13.11.54). Catalysed by 1,2-dihydroxy-3-keto-5-methylthiopentene dioxygenase: 138032242.
11. 4-Methylthio-2-oxobutanoic acid => L-Methionine. 4-Methylthio-2-oxobutanoic acid + L-Glutamate <=> L-Methionine + 2-Oxoglutarate (R07396, EC 2.6.1.5). Catalysed by tyrosine aminotransferase: 138022248.

Methionine degradation (module M00035, partly present):
1. L-Methionine => S-Adenosyl-L-methionine. Reaction R00177 (138015715, 138021899), as in step 1 of module M00034.
2. S-Adenosyl-L-methionine => S-Adenosyl-L-homocysteine. S-Adenosyl-L-methionine + DNA cytosine <=> S-Adenosyl-L-homocysteine + 5-Methylcytosine in DNA (R04858, EC 2.1.1.37). Catalysed by DNA (cytosine-5)-methyltransferase 1: 138026041; DNA (cytosine-5)-methyltransferase 3: 138052266.
3. S-Adenosyl-L-homocysteine => L-Homocysteine. S-Adenosyl-L-homocysteine + H2O <=> Adenosine + L-Homocysteine (R00192, EC 3.13.2.1). Catalysed by adenosylhomocysteinase: 138018921, 138018922, 138055244, 138055252.
4. L-Serine + L-Homocysteine => L-Cystathionine. Reaction R01290. No gene is listed for this step.

Further reactions:
* L-Cystathionine => L-Homocysteine. L-Cystathionine + H2O <=> L-Homocysteine + Ammonia + Pyruvate (R01286, EC 4.4.1.13). Catalysed by kynurenine---oxoglutarate transaminase / cysteine-S-conjugate beta-lyase / glutamine---phenylpyruvate transaminase: 138027733.
* L-Homocysteine => L-Methionine. 5-Methyltetrahydrofolate + L-Homocysteine <=> Tetrahydrofolate + L-Methionine (R00946, EC 2.1.1.13). Catalysed by 5-methyltetrahydrofolate--homocysteine methyltransferase: 138026800.
* L-Cystathionine <=> L-Cysteine. L-Cystathionine + H2O <=> L-Cysteine + Ammonia + 2-Oxobutanoate (R01001, EC 4.4.1.1). Catalysed by cystathionine gamma-lyase: 138024135, 138024137.
* O-Acetyl-L-serine + Hydrogen sulfide => L-Cysteine. O-Acetyl-L-serine + Hydrogen sulfide <=> L-Cysteine + Acetate (R00897, EC 2.5.1.47). Catalysed by cysteine synthase: 138049906.
* 4-Methylthio-2-oxobutanoic acid => L-Methionine. L-Methionine + H2O + Oxygen <=> 4-Methylthio-2-oxobutanoic acid + Ammonia + Hydrogen peroxide (R00648, EC 1.4.3.2). Catalysed by L-amino-acid oxidase: 138039854, 138041126.
* S-Adenosyl-L-methionine => S-Adenosyl-L-homocysteine. S-Adenosyl-L-methionine + Glycine <=> S-Adenosyl-L-homocysteine + Sarcosine (R00367, EC 2.1.1.20). Catalysed by glycine N-methyltransferase: 138027039, 138027810.
* S-Adenosylmethioninamine => 5'-Methylthioadenosine. S-Adenosylmethioninamine + Spermidine <=> 5'-Methylthioadenosine + Spermine (R02869, EC 2.5.1.22). Catalysed by spermine synthase: 138052918.
* 1,2-Dihydroxy-5-(methylthio)pent-1-en-3-one => 3-(Methylthio)propanoate. 1,2-Dihydroxy-5-(methylthio)pent-1-en-3-one + Oxygen <=> 3-(Methylthio)propanoate + Formate + CO (R07363, EC 1.13.11.53). Catalysed by 1,2-dihydroxy-3-keto-5-methylthiopentene dioxygenase: 138032242.
* L-Homocysteine => L-Methionine. Betaine + L-Homocysteine <=> N,N-Dimethylglycine + L-Methionine (R02821, EC 2.1.1.5). Catalysed by betaine-homocysteine S-methyltransferase: 138038991, 138049022, 138049023.
* L-Homocysteine => L-Methionine. S-Methyl-L-methionine + L-Homocysteine <=> 2 L-Methionine (R11063, EC 2.1.1.10). Catalysed by homocysteine S-methyltransferase: 138029394.
* 2-Oxobutanoate <=> (S)-2-Aminobutanoate. (S)-2-Aminobutanoate + 2-Oxoglutarate <=> 2-Oxobutanoate + L-Glutamate (R10991, EC 2.6.1.42). Catalysed by branched-chain amino acid aminotransferase: 138059609.
* (S)-2-Aminobutanoate => gamma-L-Glutamyl-L-2-aminobutyrate. ATP + L-Glutamate + (S)-2-Aminobutanoate <=> ADP + Orthophosphate + gamma-L-Glutamyl-L-2-aminobutyrate (R10993, EC 6.3.2.2). Catalysed by glutamate---cysteine ligase catalytic subunit: 138033138; glutamate---cysteine ligase regulatory subunit: 138019919.
* gamma-L-Glutamyl-L-2-aminobutyrate => Ophthalmate. ATP + gamma-L-Glutamyl-L-2-aminobutyrate + Glycine <=> ADP + Orthophosphate + Ophthalmate (R10994, EC 6.3.2.3). Catalysed by glutathione synthase: 138018927, 138019147.
* 2-Oxobutanoate <=> (S)-2-Aminobutanoate. L-Alanine + 2-Oxobutanoate <=> Pyruvate + (S)-2-Aminobutanoate (R10992, EC 2.6.1.44). Catalysed by alanine-glyoxylate transaminase / (R)-3-amino-2-methylpropionate-pyruvate transaminase: 138059025.
* L-Cysteine <=> Pyruvate. L-Cysteine + H2O <=> Hydrogen sulfide + Pyruvate + Ammonia (R00782, EC 4.4.1.1, 4.4.1.13). Catalysed by kynurenine---oxoglutarate transaminase / cysteine-S-conjugate beta-lyase / glutamine---phenylpyruvate transaminase: 138027733; cystathionine gamma-lyase: 138024135, 138024137.
* L-Cysteine => 3-Sulfino-L-alanine. L-Cysteine + Oxygen <=> 3-Sulfino-L-alanine (R00893, EC 1.13.11.20). Catalysed by cysteine dioxygenase: 138042565.
* 3-Sulfino-L-alanine => 3-Sulfinylpyruvate. 3-Sulfino-L-alanine + 2-Oxoglutarate <=> 3-Sulfinylpyruvate + L-Glutamate (R02619, EC 2.6.1.1). Catalysed by aspartate aminotransferase, cytoplasmic: 138043400; aspartate aminotransferase, mitochondrial: 138021504.
* Mercaptopyruvate => 3-Mercaptolactate. 3-Mercaptolactate + NAD+ <=> Mercaptopyruvate + NADH + H+ (R03104, EC 1.1.1.27). Catalysed by L-lactate dehydrogenase: 138015995, 138016436.
* Mercaptopyruvate => Pyruvate. Mercaptopyruvate + Thioredoxin <=> Hydrogen sulfide + Pyruvate + Thioredoxin disulfide (R03105, EC 2.8.1.2). Catalysed by thiosulfate/3-mercaptopyruvate sulfurtransferase: 138022820, 138047391.
* L-Cysteine <=> Mercaptopyruvate. L-Cysteine + 2-Oxoglutarate <=> Mercaptopyruvate + Glutamate (R00896, EC 2.6.1.1). Catalysed by aspartate aminotransferase, cytoplasmic: 138043400; aspartate aminotransferase, mitochondrial: 138021504.
* L-Cysteate <=> 3-Sulfopyruvate. L-Cysteate + 2-Oxoglutarate <=> 3-Sulfopyruvate + L-Glutamate (R02433, EC 2.6.1.1). Catalysed by aspartate aminotransferase, cytoplasmic: 138043400; aspartate aminotransferase, mitochondrial: 138021504.
* D-Cysteine => Pyruvate. D-Cysteine + H2O <=> Hydrogen sulfide + Ammonia + Pyruvate (R01874, EC 4.4.1.15). Catalysed by D-cysteine desulfhydrase: 138028437.
* L-Cystine => Thiocysteine. L-Cystine + H2O <=> Pyruvate + Ammonia + Thiocysteine (R02408, EC 4.4.1.1, 4.4.1.13). Catalysed by kynurenine---oxoglutarate transaminase / cysteine-S-conjugate beta-lyase / glutamine---phenylpyruvate transaminase: 138027733; cystathionine gamma-lyase: 138024135, 138024137.
* L-Serine => Dehydroalanine. L-Serine <=> Dehydroalanine + H2O (R00590, EC 4.3.1.17). Catalysed by L-serine/L-threonine ammonia-lyase: 138046988.
* O-Phospho-L-serine <=> 3-Phosphonooxypyruvate. O-Phospho-L-serine + 2-Oxoglutarate <=> 3-Phosphonooxypyruvate + L-Glutamate (R04173, EC 2.6.1.52). Catalysed by phosphoserine aminotransferase: 138042560.
* 3-Phosphonooxypyruvate <=> 3-Phospho-D-glycerate. 3-Phospho-D-glycerate + NAD+ <=> 3-Phosphonooxypyruvate + NADH + H+ (R01513, EC 1.1.1.95). Catalysed by D-3-phosphoglycerate dehydrogenase / 2-oxoglutarate reductase: 138014676, 138041037.
* O-Phospho-L-serine => L-Cysteine. O-Phospho-L-serine + Hydrogen sulfide <=> L-Cysteine + Orthophosphate (R07274, EC 2.5.1.47). Catalysed by cysteine synthase: 138049906.
* (2R)-3-Sulfolactate <=> 3-Sulfopyruvate. (2R)-3-Sulfolactate + NAD+ <=> 3-Sulfopyruvate + NADH + H+ (R07136, EC 1.1.1.37). Catalysed by malate dehydrogenase: 138026729; malate dehydrogenase: 138045101.

Compounds on the reference map, across all species:
S-Adenosyl-L-methionine; S-Adenosyl-L-homocysteine; Pyruvate; L-Alanine; L-Aspartate; Glutathione; Sulfate; L-Serine; L-Methionine; Sulfite; L-Cysteine; 2-Oxobutanoate; L-Homocysteine; 5'-Methylthioadenosine; 3-Phospho-D-glycerate; L-Homoserine; Hydrogen sulfide; Methanethiol; L-Aspartate 4-semialdehyde; L-Cystine; L-Cysteate; 3-Sulfino-L-alanine; D-Cysteine; Mercaptopyruvate; O-Acetyl-L-serine; O-Phospho-L-serine; O-Acetyl-L-homoserine; O-Phospho-L-homoserine; O-Succinyl-L-homoserine; S-Adenosylmethioninamine; 4-Methylthio-2-oxobutanoic acid; 1-Aminocyclopropane-1-carboxylate; L-Homocystine; Thiocysteine; Dehydroalanine; L-Cystathionine; (S)-2-Aminobutanoate; L-Methionine S-oxide; 4-Phospho-L-aspartate; 5-Methylthio-D-ribose; N-Formylmethionine; 3-Phosphonooxypyruvate; S-Inosyl-L-homocysteine; S-Ribosyl-L-homocysteine; S-Methyl-5-thio-D-ribose 1-phosphate; S-Methyl-5-thio-D-ribulose 1-phosphate; Nicotianamine; Aminoacyl-L-methionine; S-Glutathionyl-L-cysteine; 3-Sulfinylpyruvate; 3-Sulfopyruvate; 3-Mercaptolactate; S-Sulfo-L-cysteine; Ethylene; 3-(Methylthio)propanoate; Sulfur dioxide; 1-Deoxy-D-xylulose 5-phosphate; HSO3-; (S)-3-Sulfolactate; (2R)-3-Sulfolactate; 1,2-Dihydroxy-5-(methylthio)pent-1-en-3-one; 2,3-Diketo-5-methylthiopentyl-1-phosphate; 2-Hydroxy-3-keto-5-methylthiopentenyl-1-phosphate; N-Acyl-L-homoserine lactone; 5'-S-Methyl-5'-thioinosine; gamma-L-Glutamyl-L-2-aminobutyrate; Ophthalmate; S-Methyl-1-thio-D-xylulose 5-phosphate

Modules complete in this genome:
* Methionine salvage pathway (M00034)

Related pathways:
* Glycolysis / Gluconeogenesis; Alanine, aspartate and glutamate metabolism; Glycine, serine and threonine metabolism; Valine, leucine and isoleucine biosynthesis; Taurine and hypotaurine metabolism; Glutathione metabolism; Pyruvate metabolism; Propanoate metabolism; Pantothenate and CoA biosynthesis; Terpenoid backbone biosynthesis; Sulfur metabolism
